DTDP-L-rhamnose biosynthesis in Gilliamella apis

Class: Carbohydrate biosynthesis. Proteins placed by automatic annotation (unreviewed entries).

Member: dTDP-4-dehydrorhamnose 3,5-epimerase (EC 5.1.3.13). Genes: rfbC (DKK78_04210, A0A2V4DNC6)
  dTDP-4-dehydro-6-deoxy-alpha-D-glucose = dTDP-4-dehydro-beta-L-rhamnose [RHEA:16969]
Member: dTDP-4-dehydrorhamnose reductase (EC 1.1.1.133). Genes: rfbD (DKK78_04215, A0A2V4DT08)
  dTDP-beta-L-rhamnose + NADP(+) = dTDP-4-dehydro-beta-L-rhamnose + NADPH + H(+) [RHEA:21796]
